# DNA damage response > nucleotide excision repair (NER) > multi-functional TFIIh complex > core module > subunit SSL2/XPB

Organism: Vaccinium macrocarpon
Source: MapMan bin assignment (PLAZA 5.0)

Genes assigned to this bin (1):
- vmacro11393

Identifier: 14.6.3.2.3
Parent bin: DNA damage response > nucleotide excision repair (NER) > multi-functional TFIIh complex > core module
